A KEGG organism pathway
Organism: Streptomyces cavourensis (Prokaryotes > Bacteria > Actinomycetota > Streptomyces)
Derived from the reference map by orthology, which does not show that the pathway is active here.

[Reactions]
* L-Selenocysteine => L-Alanine + Hydrogen selenide. L-Selenocysteine + Reduced acceptor <=> Hydrogen selenide + L-Alanine + Acceptor (R03599, EC 4.4.1.16). Catalysed by cysteine desulfurase / selenocysteine lyase: CVT27_06200.
* Selenate => Adenylyl selenate. ATP + Selenate <=> Diphosphate + Adenylyl selenate (R04929, EC 2.7.7.4). Catalysed by sulfate adenylyltransferase subunit 1: CVT27_27775, CVT27_28460; sulfate adenylyltransferase subunit 2: CVT27_27780, CVT27_28455.
* Se-Methyl-L-selenocysteine => Methaneselenol. Se-Methyl-L-selenocysteine + H2O <=> Pyruvate + Ammonia + Methaneselenol (R09366, EC 4.4.1.1). Catalysed by cystathionine gamma-lyase: CVT27_16530.
* L-Selenocysteine => L-Selenocystathionine. O-Phosphorylhomoserine + L-Selenocysteine <=> L-Selenocystathionine + Orthophosphate (R04944, EC 2.5.1.48). Catalysed by cystathionine gamma-synthase: CVT27_21900.
* L-Selenocystathionine => Selenohomocysteine. L-Selenocystathionine + H2O <=> Selenohomocysteine + Ammonia + Pyruvate (R04941, EC 4.4.1.13). Catalysed by cysteine-S-conjugate beta-lyase: CVT27_14950.
* Selenohomocysteine => L-Selenomethionine. Selenohomocysteine + 5-Methyltetrahydropteroyltri-L-glutamate <=> L-Selenomethionine + Tetrahydropteroyltri-L-glutamate (R09365, EC 2.1.1.13, 2.1.1.14). Catalysed by 5-methyltetrahydrofolate--homocysteine methyltransferase: metH (CVT27_04880); 5-methyltetrahydropteroyltriglutamate--homocysteine methyltransferase: CVT27_28765.
* L-Selenomethionine => Methaneselenol. L-Selenomethionine + H2O <=> Methaneselenol + Ammonia + 2-Oxobutanoate (R04770, EC 4.4.1.1, 4.4.1.11). Catalysed by cystathionine gamma-lyase: CVT27_16530; methionine-gamma-lyase: CVT27_03140.
* L-Selenomethionine => Selenomethionyl-tRNA(Met). ATP + L-Selenomethionine + tRNA(Met) <=> AMP + Diphosphate + Selenomethionyl-tRNA(Met) (R04773, EC 6.1.1.10). Catalysed by methionyl-tRNA synthetase: CVT27_14525, CVT27_15850.
* L-Selenocysteine => L-Selenocystathionine. O-Succinyl-L-homoserine + L-Selenocysteine <=> L-Selenocystathionine + Succinate (R04946, EC 2.5.1.48). Catalysed by cystathionine gamma-synthase: CVT27_21900.
* Selenite => Hydrogen selenide. Hydrogen selenide + 3 NADP+ + 3 H2O <=> Selenite + 3 NADPH + 5 H+ (R03596, EC 1.8.1.9). Catalysed by thioredoxin reductase (NADPH): trxB (CVT27_16380).
* Methylselenic acid => Methaneselenol. 2 NADPH + 2 H+ + Methylselenic acid <=> 2 NADP+ + 2 H2O + Methaneselenol (R09372, EC 1.8.1.9). Catalysed by thioredoxin reductase (NADPH): trxB.

The pathway described above: Selenocompound metabolism - Streptomyces cavourensis
KEGG pathway scav00450
Class: Metabolism > Metabolism of other amino acids
